AGORA2 Arcanobacterium haemolyticum DSM 20595: NAD metabolism
Organism: Arcanobacterium haemolyticum DSM 20595
14 reactions and 14 genes.

- ATP + Nicotinamide adenine dinucleotide → ADP + proton + Nicotinamide adenine dinucleotide phosphate in the cytosol. NAD Kinase (EC 2.7.1.23), encoded by g.2746.peg.1324.
- dTTP + Nicotinamide adenine dinucleotide → dTDP + proton + Nicotinamide adenine dinucleotide phosphate in the cytosol. NAD kinase (dTTP) (EC 2.7.1.23), encoded by g.2746.peg.1324.
- ATP + proton + NMN → Nicotinamide adenine dinucleotide + Diphosphate in the cytosol. nicotinamide-nucleotide adenylyltransferase (EC 2.7.7.1, 2.7.7.18), encoded by g.2746.peg.940.
- ADP + proton + NMN → ATP + N-Ribosylnicotinamide in the cytosol. NMN phosphatase (EC 3.1.3.2), encoded by g.2746.peg.1357.
- hydrogenphosphate + N-Ribosylnicotinamide ⇌ proton + Nicotinamide + alpha-D-Ribose 1-phosphate in the cytosol. Purine-Nucleoside Phosphorylase (EC 2.4.2.-, 2.4.2.1), encoded by g.2746.peg.1534 or g.2746.peg.585.
- Water + Nicotinamide → Nicotinate + Ammonium in the cytosol. nicotinamidase (EC 3.5.1.19), encoded by g.2746.peg.476.
- proton + Nicotinate + 5-Phospho-alpha-D-ribose 1-diphosphate → Nicotinate D-ribonucleotide + Diphosphate in the cytosol. NAPRTase (EC 2.4.2.11), encoded by g.2746.peg.431.
- ATP + proton + Nicotinate D-ribonucleotide → Deamino-NAD+ + Diphosphate in the cytosol. Nicotinate-Nucleotide Adenylyltransferase (EC 2.7.7.1, 2.7.7.18), encoded by 644284.3.1044.peg.
- ATP + Deamino-NAD+ + Ammonium → AMP + proton + Nicotinamide adenine dinucleotide + Diphosphate in the cytosol. NAD synthase (nh3) (EC 6.3.1.5, 6.3.5.1), encoded by 644284.3.1104.peg.
- 5,6-Dimethylbenzimidazole + Nicotinate D-ribonucleotide → N1-(5-Phospho-alpha-D-ribosyl)-5,6-dimethylbenzimidazole + proton + Nicotinate in the cytosol. Nicotinate-nucleotide dimethylbenzimidazole phosphoribosyltransferase (EC 2.4.2.21), no gene assigned.
- proton + Nicotinate + alpha-D-Ribose 1-phosphate ⇌ Nicotinate D-ribonucleoside + hydrogenphosphate in the cytosol. nucleotide phosphatase (EC 2.4.2.1), encoded by g.2746.peg.1534 or g.2746.peg.585.
- Water + Nicotinate D-ribonucleotide → Nicotinate D-ribonucleoside + hydrogenphosphate in the cytosol. Nicotinate D-Ribonucleotide Phosphohydrolase (EC 3.1.3.-, 3.1.3.5), encoded by g.2746.peg.364 or g.2746.peg.677 or g.2746.peg.220.
- Nicotinamide adenine dinucleotide + Nicotinamide adenine dinucleotide phosphate - reduced ⇌ Nicotinamide adenine dinucleotide - reduced + Nicotinamide adenine dinucleotide phosphate in the cytosol. NAD(P) transhydrogenase (B-specific) (EC 1.6.1.1), encoded by g.2746.peg.1592 or g.2746.peg.1339.
- 2 proton [extracellular space] + Nicotinamide adenine dinucleotide - reduced [cytosol] + Nicotinamide adenine dinucleotide phosphate [cytosol] → 2 proton [cytosol] + Nicotinamide adenine dinucleotide [cytosol] + Nicotinamide adenine dinucleotide phosphate - reduced [cytosol]. NAD(P) transhydrogenase (EC 1.6.1.1), encoded by g.2746.peg.1339 and g.2746.peg.1592.